Tetrahydrofolate interconversion in Murinocardiopsis flavida

Class: One-carbon metabolism. Proteins placed by automatic annotation (unreviewed entries).

Member: glycine hydroxymethyltransferase (EC 2.1.2.1). Genes: glyA (CLV63_11826, A0A2P8D4Z2)
  (6R)-5,10-methylene-5,6,7,8-tetrahydrofolate + glycine + H2O = (6S)-5,6,7,8-tetrahydrofolate + L-serine [RHEA:15481]
Member: methylenetetrahydrofolate reductase (NADH) (EC 1.5.1.54); methylenetetrahydrofolate reductase [NAD(P)H] (EC 1.5.1.20). Genes: CLV63_110179 (A0A2P8DI27), CLV63_107216 (A0A2P8DKT5)
  (6S)-5-methyl-5,6,7,8-tetrahydrofolate + NAD(+) = (6R)-5,10-methylene-5,6,7,8-tetrahydrofolate + NADH + H(+) [RHEA:19821]
Member: methylenetetrahydrofolate dehydrogenase (NADP(+)) (EC 1.5.1.5); methenyltetrahydrofolate cyclohydrolase (EC 3.5.4.9). Genes: folD (CLV63_1097, A0A2P8DIF8)
  (6R)-5,10-methylene-5,6,7,8-tetrahydrofolate + NADP(+) = (6R)-5,10-methenyltetrahydrofolate + NADPH [RHEA:22812]
  (6R)-5,10-methenyltetrahydrofolate + H2O = (6R)-10-formyltetrahydrofolate + H(+) [RHEA:23700]
